Organism: Microvirgula aerodenitrificans BE2.4, genome GCF_003051865.1 (Betaproteobacteria); 4 of 4 orthologous groups of one pathway present.

- SerA, Phosphoglycerate dehydrogenase (COG0111; EC 1.1.1.95): DAI18_RS12275 (WP_107889551.1, 409 aa)
- SerC, Phosphoserine aminotransferase (COG1932; EC 2.6.1.52): DAI18_RS15750 (WP_028500150.1, 359 aa), DAI18_RS17440 (WP_107890044.1, 360 aa)
- SerB, Phosphoserine phosphatase (COG0560; EC 3.1.3.3): DAI18_RS09640 (WP_028500109.1, 222 aa), DAI18_RS12390 (WP_028500571.1, 281 aa)
- GlyA, Glycine/serine hydroxymethyltransferase (COG0112; EC 2.1.2.1): DAI18_RS01980 (WP_028498449.1, 415 aa), DAI18_RS17430 (WP_107890043.1, 429 aa), DAI18_RS19825 (WP_028499006.1, 422 aa)

Pathway or system: Serine biosynthesis.
